A KEGG organism pathway
Organism: Methanofollis formosanus (Prokaryotes > Archaea > Methanobacteriota > Methanofollis)
Derived from the reference map by orthology, which does not show that the pathway is active here.
Only part of this genome's gene assignments is listed here.

[Reactions]
  Acrylamide => Acrylic acid. Acrylic acid + Ammonia <=> Acrylamide + H2O (R05551, EC 3.5.1.4). Catalysed by amidase: E2N92_13210.
  2-Phenylacetamide => Phenylacetic acid. 2-Phenylacetamide + H2O <=> Phenylacetic acid + Ammonia (R02540, EC 3.5.1.4). Catalysed by amidase: E2N92_13210.

The pathway described above: Styrene degradation - Methanofollis formosanus
KEGG pathway mfk00643
Class: Metabolism > Xenobiotics biodegradation and metabolism
